Organism: Chlamydomonas reinhardtii
Source: MapMan bin assignment (MapMan 3, JGI v5.5)

Nucleoside kinases (2):
CHLRE_03g185850v5, CHLRE_07g331800v5

MapMan bin: minor CHO metabolism > others;nucleotide metabolism > salvage
Parent bin: minor CHO metabolism > others;nucleotide metabolism
Child terms with annotated genes: minor CHO metabolism > others;nucleotide metabolism > salvage > nucleoside kinases (2)
